Brassinosteroid biosynthesis II

Organism: Arabidopsis halleri
Source: Plant Reactome R-AHA-1119456; GO: brassinosteroid biosynthetic process (GO:0016132)

Inferred computationally, by protein orthology, from the curated rice pathway; names of forms and residue numbers follow that pathway's proteins.

Part of: Hormone signaling, transport, and metabolism

Steps:

1. (22alpha)-hydroxy-campest-4-en-3-one+NADPH->(22alpha)-hydroxy-5alpha-campestan-3-one+NADP+
Reaction: (22alpha)-hydroxy-campest-4-en-3-one + NADPH + H+ -> (22alpha)-hydroxy-5alpha-campestan-3-one + NADP+
Compartment: cytosol
Enzyme or catalyst: 3-oxo-5-alpha-steroid 4-dehydrogenase, 3-oxo-5-alpha-steroid 4-dehydrogenase activity (EC 1.3.99.5)
Where:
  (22alpha)-hydroxy-campest-4-en-3-one = (22S)-22-hydroxycampest-4-en-3-one
  (22alpha)-hydroxy-5alpha-campestan-3-one = (5alpha,22S,24R)-22-hydroxyergostan-3-one
  3-oxo-5-alpha-steroid 4-dehydrogenase = any of g11562, Homologues of 3-oxo-5-alpha-steroid 4-dehydrogenase (LOC_OS04G48750.1), g00170
  Homologues of 3-oxo-5-alpha-steroid 4-dehydrogenase (LOC_OS04G48750.1) = any of g08974, g26537

Participating genes (4): g00170, g08974, g11562, g26537